Hyaluronan biosynthesis in Anhinga rufa

Class: Glycan biosynthesis. Proteins placed by automatic annotation (unreviewed entries).

Member: hyaluronan synthase (EC 2.4.1.212). Genes: Has2 (ANHRUF_R02437, A0A7L3GP49)
  [hyaluronan](n) + UDP-N-acetyl-alpha-D-glucosamine = N-acetyl-beta-D-glucosaminyl-(1->4)-[hyaluronan](n) + UDP + H(+) [RHEA:20465]
  N-acetyl-beta-D-glucosaminyl-(1->4)-[hyaluronan](n) + UDP-alpha-D-glucuronate = [hyaluronan](n+1) + UDP + H(+) [RHEA:12528]
